Pyrimidine salvage in Glaciimonas PAMC28666

Genome GCF_016917355.1 (Betaproteobacteria); 6 of 11 orthologous groups present.

- SsnA, Cytosine deaminase (COG0402; EC 3.5.4.1): JQN73_RS07700 (WP_205322502.1, 445 aa), JQN73_RS13450 (WP_205319398.1, 475 aa), JQN73_RS14120 (WP_205319512.1, 453 aa)
  cytosine + H2O + H(+) = uracil + NH4(+)
- Upp, Uracil phosphoribosyltransferase (COG0035; EC 2.4.2.9): JQN73_RS02675 (WP_205321624.1, 216 aa)
  UMP + diphosphate = 5-phospho-alpha-D-ribose 1-diphosphate + uracil
- PyrR, Uracil phosphoribosyltransferase (COG2065; EC 2.4.2.9): JQN73_RS12325 (WP_205319078.1, 182 aa)
  UMP + diphosphate = 5-phospho-alpha-D-ribose 1-diphosphate + uracil
- NrdB, Ribonucleotide reductase beta subunit (COG0208; EC 1.17.4.1): JQN73_RS10680 (WP_240162555.1, 356 aa)
  a 2'-deoxyribonucleoside 5'-diphosphate + [thioredoxin]-disulfide + H2O = a ribonucleoside 5'-diphosphate + [thioredoxin]-dithiol
- NrdA, Ribonucleotide reductase alpha subunit (COG0209; EC 1.17.4.1): JQN73_RS10675 (WP_205322992.1, 977 aa)
  a 2'-deoxyribonucleoside 5'-diphosphate + [thioredoxin]-disulfide + H2O = a ribonucleoside 5'-diphosphate + [thioredoxin]-dithiol
- URH1, Pyrimidine-specific ribonucleoside hydrolase (COG1957; EC 3.2.2.8): JQN73_RS15955 (WP_205319823.1, 345 aa)
  a pyrimidine ribonucleoside + H2O = a pyrimidine nucleobase + D-ribose
Not found in this genome: Cdd (COG0295), Udk (COG0572), DeoA (COG0213), Tdk (COG1435), Udp (COG2820)
